LPS lipid A biosynthesis in Conexibacter arvalis

Class: Bacterial outer membrane biogenesis. Proteins placed by automatic annotation (unreviewed entries).

Member: glucosamine-1-phosphate N-acetyltransferase (EC 2.3.1.157); UDP-N-acetylglucosamine diphosphorylase (EC 2.7.7.23). Genes: glmU (BDZ31_001306, A0A840IBY5)
  alpha-D-glucosamine 1-phosphate + acetyl-CoA = N-acetyl-alpha-D-glucosamine 1-phosphate + CoA + H(+) [RHEA:13725]
  N-acetyl-alpha-D-glucosamine 1-phosphate + UTP + H(+) = UDP-N-acetyl-alpha-D-glucosamine + diphosphate [RHEA:13509]
